Pathway: Mycolic acid biosynthesis - Bartonella schoenbuchensis
KEGG pathway bsch00074
Organism: Bartonella schoenbuchensis (Prokaryotes > Bacteria > Alphaproteobacteria > Bartonella)
Derived from the reference map by orthology, which does not show that the pathway is active here.
Only part of this genome's gene assignments is listed here.
Class: Metabolism > Lipid metabolism

[Reactions]
- Malonyl-CoA + Acyl-carrier protein => Malonyl-[acyl-carrier protein]. Malonyl-CoA + Acyl-carrier protein <=> CoA + Malonyl-[acyl-carrier protein] (R01626, EC 2.3.1.39). Catalysed by [acyl-carrier-protein] S-malonyltransferase: fabD (AAJP84_03155).
- Apo-[acyl-carrier protein] => Acyl-carrier protein. CoA + Apo-[acyl-carrier protein] <=> Adenosine 3',5'-bisphosphate + Acyl-carrier protein (R01625, EC 2.7.8.7). Catalysed by holo-[acyl-carrier protein] synthase: acpS (AAJP84_03285).
